Protein neddylation in Gambusia affinis

Class: Protein modification. Proteins placed by automatic annotation (unreviewed entries).

Other members. Genes: CCH79_00005022 (A0A315V8D7), CCH79_00006552 (A0A315W880)
